# Cell division > DNA replication > elongation > DNA-tracking platform

Organism: Lotus japonicus
Source: MapMan bin assignment (MapMan store resource 543)

Cell division > DNA replication > elongation > DNA-tracking platform > sliding clamp protein (PCNA) (1):
- lotjagi6g1v0134900

Cell division > DNA replication > elongation > DNA-tracking platform > PCNA sliding clamp loader complex (4):
- lotjagi1g1v0261200
- lotjagi1g1v0264700
- lotjagi2g1v0111100
- lotjagi4g1v0221000

Identifier: 13.1.3.4
Parent bin: Cell division > DNA replication > elongation
Child terms with annotated genes: Cell division > DNA replication > elongation > DNA-tracking platform > sliding clamp protein (PCNA) (1); Cell division > DNA replication > elongation > DNA-tracking platform > PCNA sliding clamp loader complex (4)
